Organism: Sphagnum fallax
Source: SfallaxCyc enzyme list, placed on PMN pathways by enzyme name (computationally predicted pathway/genome database)

Steps:
1. 2 L-arginine + 3 NADPH + H+ + 4 dioxygen => 2 L-citrulline + 2 nitric oxide + 3 NADP+ + 4 H2O (EC 1.14.13.39)
   enzyme: nitric oxide synthase, encoded by Sphfalx01G063700, Sphfalx02G147400
   follows step 3
2. L-aspartate + L-citrulline + ATP => H+ + L-arginino-succinate + diphosphate + AMP (EC 6.3.4.5)
   enzyme: argininosuccinate synthase, encoded by Sphfalx10G027200
3. L-arginino-succinate => L-arginine + fumarate (EC 4.3.2.1)
   enzyme: argininosuccinate lyase, encoded by Sphfalx01G011600

Genes (4): Sphfalx01G063700, Sphfalx02G147400, Sphfalx10G027200, Sphfalx01G011600

The pathway described above is: nitric oxide biosynthesis II (mammals)

Identifier: PWY-4983
Synonyms: L-citrulline-NO cycle; L-citrulline-nitric oxide cycle
Pathway class: L-arginine Degradation; Nitric Oxide Biosynthesis; L-arginine Biosynthesis
Evidence in the reference record: computational

Summary (from the reference record of this pathway):
General background: The metabolism of L-arginine comprises various pathways that overlap and interconnect with each other such as the arginine biosynthesis II (acetyl cycle), urea cycle and the citrulline-nitric oxide cycle (this pathway). Nitric oxide (NO), the main product of this cycle, has been established for some time as a unique type of biological messenger in animal cells [PMID 17513437]. Moreover, also plants have been shown to produce NO in a variety of biochemical and chemical processes. NO has been reported to play an important role in signal transduction pathways and is included in such vital physiological responses as modulation of hormonal, wounding and defense responses, and regulation of cell death [PMID 11286923] [PMID 15231269]. About the pathway: The biosynthesis of NO in both plants and animals is primarily catalyzed by nitric oxide synthase (NOS). The debate whether or not NOS exists and operates in plants is ongoing. However, a nitric oxide synthase (AtNOS1) producing NO while converting L-arginine to citrulline has been identified and partially characterized in Arabidopsis thaliana [PMID 14526079]. Nevertheless, the controversies about the enzyme [PMID 17030145] demands further investigation to shed light on biosynthesis and regulation of NO production in plants. Argininosuccinate synthetase (ASS, EC 6.3.4.5) catalyses the condensation of citrulline and aspartate to form argininosuccinate, the immediate precursor of arginine. This enzyme has not yet been identified in Arabidopsis thaliana but the presence of argininosuccinate in Arabidopsis substantiates the existence of the reaction. The final step, the reversible conversion of argininosuccinate to arginate and fumarate catalyzed by the argininosuccinate lyase has been demonstrated in Arabidopsis; the enzyme was partially purified and characterized from Arabidopsis leaves [PMID 17651442]. This enzyme, together with argininosuccinate synthetase is also constituent of the arginine biosynthesis and the urea cycle indicating the complex regulation of these pathways in plants.
